# RNA processing > pre-mRNA splicing > U1/U2/U4/U5-associated Sm accessory ribonucleoprotein complex > component Sm-F

Organism: Capsicum annuum
Source: MapMan bin assignment (PLAZA 5.0)

Genes assigned to this bin (1):
- CAN.G128.135

Identifier: 16.2.2.6
Parent bin: RNA processing > pre-mRNA splicing > U1/U2/U4/U5-associated Sm accessory ribonucleoprotein complex
